# mitochondrial electron transport / ATP synthesis > cytochrome c oxidase;transport > peptides and oligopeptides;protein > targeting > mitochondria

Organism: Chlamydomonas reinhardtii
Source: MapMan bin assignment (MapMan 3, JGI v5.5)

Genes assigned to this bin (1):
- CHLRE_16g690200v5 (uncharacterized protein)

Parent bin: mitochondrial electron transport / ATP synthesis > cytochrome c oxidase;transport > peptides and oligopeptides;protein > targeting
